Gut microbiome atlas model msp_0254: genome-scale metabolic model of unclassified Lachnoclostridium (metagenomic species pangenome msp_0254)
An automatically built model of a metagenomic species pangenome from the Human Gut Microbiome Atlas. It has no gene rules.

The model has 1730 reactions, 1683 metabolites and 0 genes. Metabolites by compartment: cytosol 1529, boundary 153, extracellularC 1.
The model file names no subsystems; reactions are grouped by the subsystem or pathway that their identifiers have in BiGG, VMH, KEGG or MetaCyc, so a group may be only a fragment of its pathway.

Subsystems (reactions, genes):
- Reactions with no subsystem: 466, 0
- Transport: 165, 0
- Exchange and demand reactions: 143, 0
- Purine metabolism: 77, 0
- Pyrimidine metabolism: 48, 0
- Porphyrin and chlorophyll metabolism: 43, 0
- Fatty acid biosynthesis: 39, 0
- Galactose metabolism: 29, 0
- Cysteine and methionine metabolism: 24, 0
- Glycolysis / Gluconeogenesis: 23, 0
- Glycine, serine and threonine metabolism: 23, 0
- Pentose and glucuronate interconversions: 22, 0
- Amino sugar and nucleotide sugar metabolism: 21, 0
- Nicotinate and nicotinamide metabolism: 21, 0
- Arginine and proline metabolism: 21, 0
- Starch and sucrose metabolism: 20, 0
- Pentose phosphate pathway: 18, 0
- Aminoacyl-tRNA biosynthesis: 18, 0
- Alanine, aspartate and glutamate metabolism: 17, 0
- Lysine biosynthesis: 17, 0
- Phenylalanine, tyrosine and tryptophan biosynthesis: 17, 0
- One carbon pool by folate: 16, 0
- Terpenoid backbone biosynthesis: 16, 0
- Propanoate metabolism: 14, 0
- Pantothenate and CoA biosynthesis: 13, 0
- Pyruvate metabolism: 13, 0
- Glyoxylate and dicarboxylate metabolism: 13, 0
- Fructose and mannose metabolism: 13, 0
- Glycerophospholipid metabolism: 12, 0
- Glycerolipid metabolism: 12, 0
- Valine, leucine and isoleucine biosynthesis: 12, 0
- Phenylalanine metabolism: 11, 0
- Tyrosine metabolism: 11, 0
- Histidine metabolism: 11, 0
- Drug metabolism - other enzymes: 11, 0
- Thiamine metabolism: 10, 0
- Tryptophan metabolism: 10, 0
- Ubiquinone and other terpenoid-quinone biosynthesis: 10, 0
- Fatty Acid Degradation: 10, 0
- Folate biosynthesis: 9, 0
- Vitamin B6 metabolism: 8, 0
- Citrate cycle (TCA cycle): 8, 0
- Methane metabolism: 8, 0
- Sphingolipid metabolism: 8, 0
- Primary bile acid biosynthesis: 8, 0
- Peptidoglycan biosynthesis: 8, 0
- Streptomycin biosynthesis: 7, 0
- Butanoate metabolism: 7, 0
- Ascorbate and aldarate metabolism: 6, 0
- Lipopolysaccharide biosynthesis: 6, 0
- Benzoate degradation: 5, 0
- Riboflavin metabolism: 5, 0
- Valine, leucine and isoleucine degradation: 5, 0
- Steroid hormone biosynthesis: 5, 0
- Chloroalkane and chloroalkene degradation: 5, 0
- Chlorocyclohexane and chlorobenzene degradation: 5, 0
- Nitrogen metabolism: 4, 0
- Taurine and hypotaurine metabolism: 4, 0
- Glutathione metabolism: 4, 0
- Lysine degradation: 4, 0
- Phosphonate and phosphinate metabolism: 4, 0
- Selenocompound metabolism: 4, 0
- D-Glutamine and D-glutamate metabolism: 3, 0
- D-Alanine metabolism: 3, 0
- Sulfur metabolism: 3, 0
- Biotin metabolism: 3, 0
- Inositol phosphate metabolism: 3, 0
- Tropane, piperidine and pyridine alkaloid biosynthesis: 3, 0
- D-Arginine and D-ornithine metabolism: 3, 0
- alpha-Linolenic acid metabolism: 3, 0
- Drug metabolism - cytochrome P450: 3, 0
- Synthesis and degradation of ketone bodies: 2, 0
- beta-Alanine metabolism: 2, 0
- Carbon fixation in photosynthetic organisms: 2, 0
- Aminobenzoate degradation: 2, 0
- L-idonate degradation: 2, 0
- Cyanoamino acid metabolism: 2, 0
- Phenylpropanoid biosynthesis: 2, 0
- Butirosin and neomycin biosynthesis: 2, 0
- Biosynthesis of vancomycin group antibiotics: 2, 0
- Naphthalene degradation: 2, 0
- Arachidonic acid metabolism: 2, 0
- adenosylcobalamin biosynthesis II (aerobic): 2, 0
- Ether lipid metabolism: 2, 0
- Lipoic acid metabolism: 2, 0
- superpathway of fatty acid biosynthesis II (plant): 2, 0
- (aminomethyl)phosphonate degradation: 1, 0
- pyruvate fermentation to acetate and lactate I: 1, 0
- superoxide radicals degradation: 1, 0
- Carbon fixation pathways in prokaryotes: 1, 0
- superpathway of chorismate metabolism: 1, 0
- S-methyl-5-thio-alpha-D-ribose 1-phosphate degradation II: 1, 0
- beta-alanine biosynthesis II: 1, 0
- glycerol degradation V: 1, 0
- choline-O-sulfate degradation: 1, 0
- succinoglycan biosynthesis: 1, 0
- sedoheptulose bisphosphate bypass: 1, 0
- C5-Branched dibasic acid metabolism: 1, 0
- L-lysine biosynthesis I: 1, 0
- Polyketide sugar unit biosynthesis: 1, 0
- superpathway of pentose and pentitol degradation: 1, 0
- methylglyoxal degradation VI: 1, 0
- superpathway of seleno-compound metabolism: 1, 0
- Caprolactam degradation: 1, 0
- catechol degradation to beta-ketoadipate: 1, 0
- enterobacterial common antigen biosynthesis: 1, 0
- lactose degradation II: 1, 0
- Toluene degradation: 1, 0
- Styrene degradation: 1, 0
- poly(ribitol phosphate) wall teichoic acid biosynthesis I (B. subtilis): 1, 0
- Monoterpenoid biosynthesis: 1, 0
- Biosynthesis of ansamycins: 1, 0
- Metabolism of xenobiotics by cytochrome P450: 1, 0
- long-chain fatty acid activation: 1, 0
- N-Glycan biosynthesis: 1, 0
- S-adenosyl-L-methionine cycle I: 1, 0
- Glycosphingolipid biosynthesis - ganglio series: 1, 0
- Penicillin and cephalosporin biosynthesis: 1, 0
- UREA CYCLE: 1, 0
- vancomycin resistance I: 1, 0
- Biosynthesis of unsaturated fatty acids: 1, 0
- Fluorobenzoate degradation: 1, 0
- superpathway of cytosolic glycolysis (plants), pyruvate dehydrogenase and TCA cycle: 1, 0
- superpathway of branched chain amino acid biosynthesis: 1, 0
- superpathway of phospholipid biosynthesis I (bacteria): 1, 0
- Flavone and flavonol biosynthesis: 1, 0
- 1,5-anhydrofructose degradation: 1, 0
- sulfide oxidation III (persulfide dioxygenase): 1, 0
- ketogluconate metabolism: 1, 0
- Limonene and pinene degradation: 1, 0
- ATP biosynthesis: 1, 0
- L-leucine degradation I: 1, 0

Biomass reaction Biomass_Bacteria: 54.613 H2O + 59.98 ATP + 0.001787 NAD + 4.5e-05 NADH + 0.000335 NADPH + 0.000112 NADP + 0.000168 CoA + 0.01128 NH3 + 0.000223 FAD + 0.000223 Pyridoxal phosphate + 0.000223 S-Adenosyl-L-methionine + 0.000279 Acetyl-CoA + 0.2557 L-Glutamate + 0.000223 Heme + 0.003008 Mn2+ + 0.5953 Glycine + 0.003008 Zn2+ + 0.4991 L-Alanine + 0.2091 GTP + 0.3334 L-Lysine + 0.2342 L-Aspartate + 0.000223 GSH + 0.00376 Sulfate + 0.2874 L-Arginine + 0.1298 CTP + 0.2557 L-Glutamine + 0.2097 L-Serine + 0.000223 TPP + 0.003008 Cu2+ + 0.1493 L-Methionine + 0.1401 UTP + 0.004512 Ca2+ + 0.05523 L-Tryptophan + 0.18 L-Phenylalanine + 0.134 L-Tyrosine + 3.1e-05 Malonyl-CoA + 9.8e-05 Succinyl-CoA + 0.08899 L-Cysteine + 0.000223 Tetrahydrofolate + 0.004512 Cl- + 0.4378 L-Leucine + 0.02481 dATP + 0.03327 Putrescine + 0.0921 L-Histidine + 0.000223 5-10-Methylenetetrahydrofolate + 0.2148 L-Proline + 0.2342 L-Asparagine + 0.003008 Co2+ + 0.4119 L-Valine + 0.2465 L-Threonine + 0.000223 10-Formyltetrahydrofolate + 0.000223 Chorismate + 0.000223 Riboflavin + 0.02561 dGTP + 0.007519 Mg + 0.006744 Spermidine + 0.2823 L-Isoleucine + 0.000223 5-Methyltetrahydrofolate + 0.02561 dCTP + 0.02481 TTP + 0.000223 Siroheme + 5.5e-05 Bactoprenyl diphosphate + 0.006767 Fe2+ + 0.006767 fe3 + 0.001345 two linked disacharide tripeptide murein units (uncrosslinked, middle of chain) + 0.000605 two disacharide linked murein units, tripeptide crosslinked tetrapeptide (A2pm->D-ala) (middle of chain) + 0.005381 two linked disacharide tetrapeptide murein units (uncrosslinked, middle of chain) + 0.005448 two disacharide linked murein units, tetrapeptide corsslinked tetrapeptide (A2pm->D-ala) (middle of chain) + 0.000673 three disacharide linked murein units (tetrapeptide crosslinked tetrapeptide (A2pm->D-ala) & tetrapeptide corsslinked tetrapeptide (A2pm->D-ala)) (middle of chain) => 59.81 ADP + 58.8062 Phosphate + 0.7498 PPi + 59.81 H+ + Biomass